Organism: Carpinus fangiana
Source: MapMan bin assignment (PLAZA 5.0)

Lipoate synthase (1):
Cfa014563

Lipoyltransferase (1):
Cfa020647

MapMan bin: Coenzyme metabolism > lipoic acid biosynthesis
Identifier: 7.15
Parent bin: Coenzyme metabolism
Child terms with annotated genes: Coenzyme metabolism > lipoic acid biosynthesis > lipoate synthase (1); Coenzyme metabolism > lipoic acid biosynthesis > lipoyltransferase (1)
